# Photosynthesis > photophosphorylation > photosystem II > repair and reassembly cycle

Organism: Setaria viridis
Source: MapMan bin assignment (PLAZA 5.0)

Photosynthesis > photophosphorylation > photosystem II > repair and reassembly cycle > protease (FtsH1/5) (1):
- LOC117852642 (ATP-dependent zinc metalloprotease FTSH 1, chloroplastic)

Photosynthesis > photophosphorylation > photosystem II > repair and reassembly cycle > protease (FtsH2/8) (2):
LOC117851911, LOC117852324

Photosynthesis > photophosphorylation > photosystem II > repair and reassembly cycle > stabilizing factor (ELIP) (5):
- LOC117845445 (low molecular mass early light-inducible protein HV90, chloroplastic)
- LOC117842780 (low molecular mass early light-inducible protein HV60, chloroplastic)
- LOC117843982 (low molecular mass early light-inducible protein HV60, chloroplastic)
- LOC117845372 (low molecular mass early light-inducible protein HV60, chloroplastic)
- LOC117842870 (low molecular mass early light-inducible protein HV60, chloroplastic)

Photosynthesis > photophosphorylation > photosystem II > repair and reassembly cycle > repair factor (PPL1) (1):
LOC117837655

Photosynthesis > photophosphorylation > photosystem II > repair and reassembly cycle > photoprotective factor (MPH1) (1):
LOC117857821

Photosynthesis > photophosphorylation > photosystem II > repair and reassembly cycle > assembly factor (HHL1) (1):
- LOC117860503 (protein HHL1, chloroplastic)

Photosynthesis > photophosphorylation > photosystem II > repair and reassembly cycle > assembly factor (MET1) (1):
- LOC117844800 (protein MET1, chloroplastic)

Photosynthesis > photophosphorylation > photosystem II > repair and reassembly cycle > assembly factor (CYP38) (1):
LOC117861323

Photosynthesis > photophosphorylation > photosystem II > repair and reassembly cycle > assembly factor (LQY1) (1):
- LOC117846342 (protein SPA, chloroplastic)

Identifier: 1.1.1.4
Parent bin: Photosynthesis > photophosphorylation > photosystem II
Child terms with annotated genes: Photosynthesis > photophosphorylation > photosystem II > repair and reassembly cycle > protease (FtsH1/5) (1); Photosynthesis > photophosphorylation > photosystem II > repair and reassembly cycle > protease (FtsH2/8) (2); Photosynthesis > photophosphorylation > photosystem II > repair and reassembly cycle > stabilizing factor (ELIP) (5); Photosynthesis > photophosphorylation > photosystem II > repair and reassembly cycle > repair factor (PPL1) (1); Photosynthesis > photophosphorylation > photosystem II > repair and reassembly cycle > photoprotective factor (MPH1) (1); Photosynthesis > photophosphorylation > photosystem II > repair and reassembly cycle > assembly factor (HHL1) (1); Photosynthesis > photophosphorylation > photosystem II > repair and reassembly cycle > assembly factor (MET1) (1); Photosynthesis > photophosphorylation > photosystem II > repair and reassembly cycle > assembly factor (CYP38) (1); Photosynthesis > photophosphorylation > photosystem II > repair and reassembly cycle > assembly factor (LQY1) (1)
